AGORA2 Lachnospiraceae nov ERR1022433: Tyrosine metabolism
Organism: Lachnospiraceae nov ERR1022433
3 reactions and 7 genes.
Reactions are grouped by the subsystem they have in other AGORA2 strains.

1. prephenate dehydrogenase (PPND), EC 1.3.1.12
   NAD+ + Prephenate => 3-(4-hydroxyphenyl)pyruvate + CO2 + NADH  (cytoplasm)
   Genes: ERR1022433.contigs.RAST.CDS.751

2. Tyrosine Transaminase (TYRTA), EC 2.6.1.1, 2.6.1.5, 2.6.1.57, 2.6.1.9
   2-Oxoglutarate + L-tyrosine <=> 3-(4-hydroxyphenyl)pyruvate + L-glutamate  (cytoplasm)
   Genes: ERR1022433.contigs.RAST.CDS.2736 or ERR1022433.contigs.RAST.CDS.5255 or ERR1022433.contigs.RAST.CDS.2020 or ERR1022433.contigs.RAST.CDS.1122 or ERR1022433.contigs.RAST.CDS.2545 or ERR1022433.contigs.RAST.CDS.2736 or (unknown gene and ERR1022433.contigs.RAST.CDS.2735)

3. PrephenateNADP+ oxidoreductase(decarboxylating) (PPND2), EC 1.3.1.13
   NADP+ + Prephenate => 3-(4-hydroxyphenyl)pyruvate + CO2 + NADPH  (cytoplasm)
   Genes: ERR1022433.contigs.RAST.CDS.751

Genes: ERR1022433.contigs.RAST.CDS.751, ERR1022433.contigs.RAST.CDS.2736, ERR1022433.contigs.RAST.CDS.5255, ERR1022433.contigs.RAST.CDS.2020, ERR1022433.contigs.RAST.CDS.1122, ERR1022433.contigs.RAST.CDS.2545, ERR1022433.contigs.RAST.CDS.2735